A KEGG organism pathway
Organism: Hetaerina americana (American ruby spot damselfly) (Eukaryotes > Animals > Insects > other Insecta)
The steps and any description are KEGG's general ones. This genome's genes are matched to them by orthology.

Reaction sequence 1 (genes listed for only part of it):
1) D-Glucose 1-phosphate => UDP-glucose. UTP + D-Glucose 1-phosphate <=> Diphosphate + UDP-glucose (R00289, EC 2.7.7.9). Catalysed by UTP--glucose-1-phosphate uridylyltransferase: UGP (139690620).
2) UDP-glucose => Amylose. UDP-glucose + Amylose <=> UDP + Amylose (R00292, EC 2.4.1.11). Catalysed by glycogen synthase: Glys (139687738); glycogenin: Gyg (139688064).
3) From the substrate of step 1: D-Glucose 1-phosphate => ADP-glucose. Reaction R00948. No gene is listed for this step.
4) ADP-glucose => Amylose. Reaction R02421. No gene is listed for this step.
5) Amylose <=> Starch (R02110, EC 2.4.1.18). Catalysed by 1,4-alpha-glucan branching enzyme: AGBE (139694629).

Reaction sequence 2:
1) Starch => D-Glucose 1-phosphate. Starch + Orthophosphate <=> Amylose + D-Glucose 1-phosphate (R02111, EC 2.4.1.1). Catalysed by glycogen phosphorylase: Glyp (139699977); glycogen debranching enzyme: 139690803.
2) D-Glucose 1-phosphate <=> D-Glucose 6-phosphate (R08639, EC 5.4.2.2). Catalysed by phosphoglucomutase: Pgm1 (139694966).

Further reactions:
* D-Glucose => D-Glucose 6-phosphate. ATP + D-Glucose <=> ADP + D-Glucose 6-phosphate (R00299, EC 2.7.1.1). Catalysed by hexokinase: 139686788, Hex-A (139694411).
* D-Glucose 6-phosphate => D-Glucose. D-Glucose 6-phosphate + H2O <=> D-Glucose + Orthophosphate (R00303, EC 3.1.3.9). Catalysed by glucose-6-phosphatase: G6P (139695106).
* alpha,alpha-Trehalose => D-Glucose. alpha,alpha-Trehalose + H2O <=> 2 D-Glucose (R00010, EC 3.2.1.28). Catalysed by alpha,alpha-trehalase: Treh (139686062).
* D-Glucose 6-phosphate <=> D-Fructose 6-phosphate (R00771, EC 5.3.1.9). Catalysed by glucose-6-phosphate isomerase: Pgi (139693450).
* UDP-glucose + D-Glucose 6-phosphate => alpha,alpha'-Trehalose 6-phosphate. UDP-glucose + alpha-D-Glucose 6-phosphate <=> UDP + alpha,alpha'-Trehalose 6-phosphate (R02737, EC 2.4.1.15). Catalysed by trehalose 6-phosphate synthase/phosphatase: 139691237, Tps1 (139699981).
* alpha,alpha'-Trehalose 6-phosphate => alpha,alpha-Trehalose. alpha,alpha'-Trehalose 6-phosphate + H2O <=> alpha,alpha-Trehalose + Orthophosphate (R02778, EC 3.1.3.12). Catalysed by trehalose 6-phosphate synthase/phosphatase: 139691237, Tps1.
* Cellulose => Cellodextrin. Cellulose + H2O <=> Cellulose + Cellodextrin (R11307, EC 3.2.1.4). Catalysed by endoglucanase: 139689927.
* Cellodextrin <=> Cellobiose (R11308, EC 3.2.1.4). Catalysed by endoglucanase: 139689927.
* Starch <=> Dextrin + Maltose (R02112, EC 3.2.1.1). Catalysed by alpha-amylase: 139687645, 139699813.
* Maltose => D-Glucose. Maltose + H2O <=> 2 D-Glucose (R00028, EC 3.2.1.20). Catalysed by alpha-glucosidase: 139696532, 139698834, 139698912, 139699058; lysosomal alpha-glucosidase: 139689198, 139695285.
* Maltodextrin => Maltose. Maltodextrin + H2O <=> Maltose (R11262, EC 3.2.1.1). Catalysed by alpha-amylase: 139687645, 139699813.
* Sucrose => D-Glucose + D-Fructose. Sucrose + H2O <=> D-Fructose + D-Glucose (R00801, EC 3.2.1.20). Catalysed by alpha-glucosidase: 139696532, 139698834, 139698912, 139699058; lysosomal alpha-glucosidase: 139689198, 139695285.
* D-Fructose => D-Fructose 6-phosphate. ATP + D-Fructose <=> ADP + D-Fructose 6-phosphate (R00760, EC 2.7.1.1). Catalysed by hexokinase: 139686788, Hex-A.

Other genes on the map:
* Pgm2a (139700169): (RefSeq) phosphopentomutase [K15779; EC 5.4.2.2, 5.4.2.7]

The pathway described above: Starch and sucrose metabolism - Hetaerina americana (American ruby spot damselfly)
KEGG pathway hamr00500
Class: Metabolism > Carbohydrate metabolism

Modules complete in this genome:
* Glycogen degradation, glycogen => glucose-6P (M00855)
* Glycogen biosynthesis, glucose-1P => glycogen/starch (M00854)
